Organism: Bernardetia litoralis DSM 6794. Proteins placed by automatic annotation (unreviewed entries).

Sub-pathway: FAD from FMN
Step 1 of 1: FAD synthase (EC 2.7.7.2); riboflavin kinase (EC 2.7.1.26). Genes: Fleli_0778 (I4AH03)
  FMN + ATP + H(+) = FAD + diphosphate [RHEA:17237]
  riboflavin + ATP = FMN + ADP + H(+) [RHEA:14357]

Pathway: FAD biosynthesis (cofactor biosynthesis) in Bernardetia litoralis DSM 6794.
